Pathway: Biotin metabolism - Taeniopygia guttata (zebra finch)
KEGG pathway tgu00780
Organism: Taeniopygia guttata (zebra finch) (Eukaryotes > Animals > Birds > Passeriformes)
Projected from a reference pathway through KEGG orthologs, so not all of it need apply to this organism.
Class: Metabolism > Metabolism of cofactors and vitamins

Biotin (vitamin H or vitamin B7) is the essential cofactor of biotin-dependent carboxylases, such as pyruvate carboxylase and acetyl-CoA carboxylase. Mammals cannot synthesize biotin, while in bacteria, fungi, and plants it is synthesized from pimelate thioester through different pathways. In E. coli and many organisms, pimelate thioester is derived from malonyl-ACP. The pathway starts with the methylation to malonyl-ACP methyl ester, followed by the fatty acid chain elongation cycle to form pimeloyl-ACP methyl ester, which is then demethylated to form pimeloyl-ACP. Pimeloyl-ACP is converted to biotin through the final four steps in the biotin bicyclic ring assembly, which are conserved among biotin-producing organisms. In B. subtilis, biotin is derived from pimeloyl-ACP formed by oxidative cleavage of long-chain acyl-ACPs. Some bacteria synthesize biotin from pimeloyl-CoA derived from pimelate. Biotin is covalently attached to biotin-dependent carboxylase by biotin protein ligase, also known as holocarboxylase synthase in mammals, to form an active holocarboxylase. After degradation of the biotinylated carboxylase into biocytin, it is further degraded by biotinidase to release free biotin, which is recycled in holocarboxylase synthesis. Biotin is catabolized by beta-oxidation of the valeric acid side chain or oxidation of sulfur in the heterocyclic ring.

Reactions:
* Malonyl-[acp] methyl ester => 3-Ketoglutaryl-[acp] methyl ester. Malonyl-[acp] methyl ester + Malonyl-[acyl-carrier protein] <=> 3-Ketoglutaryl-[acp] methyl ester + CO2 + Acyl-carrier protein (R10115, EC 2.3.1.179). Catalysed by 3-oxoacyl-[acyl-carrier-protein] synthase II: OXSM (100227384).
* Glutaryl-[acp] methyl ester => 3-Ketopimeloyl-[acp] methyl ester. Glutaryl-[acp] methyl ester + Malonyl-[acyl-carrier protein] <=> 3-Ketopimeloyl-[acp] methyl ester + CO2 + Acyl-carrier protein (R10119, EC 2.3.1.179). Catalysed by 3-oxoacyl-[acyl-carrier-protein] synthase II: OXSM.
* Biotin => Biotinyl-5'-AMP. ATP + Biotin <=> Diphosphate + Biotinyl-5'-AMP (R01074, EC 6.3.4.10, 6.3.4.11, 6.3.4.15, 6.3.4.9). Catalysed by biotin---protein ligase: HLCS (105758711).
* Biotinyl-5'-AMP => Holo-[carboxylase]. Biotinyl-5'-AMP + Apo-[carboxylase] <=> AMP + Holo-[carboxylase] (R05145, EC 6.3.4.10, 6.3.4.11, 6.3.4.15, 6.3.4.9). Catalysed by biotin---protein ligase: HLCS.
* Biocytin => L-Lysine + Biotin. Biocytin + H2O <=> Biotin + L-Lysine (R01077, EC 3.5.1.12). Catalysed by biotinidase: BTD (100226458).
